MapMan bin: Protein biosynthesis > translation initiation > eIF2A-eIF5B initiator tRNA carrier complex > component eIF2A
Species: Brassica napus
Database: MapMan bin assignment (PLAZA 5.0)
Identifier: 17.4.3.1
Parent bin: Protein biosynthesis > translation initiation > eIF2A-eIF5B initiator tRNA carrier complex

Genes assigned to this bin (2):
- A07p29920
- C06p34190
